# Arachidonic acid metabolism - Shewanella putrefaciens CN-32
KEGG pathway spc00590
Organism: Shewanella putrefaciens CN-32 (Prokaryotes > Bacteria > other Gammaproteobacteria > Shewanella)
Projected from a reference pathway through KEGG orthologs, so not all of it need apply to this organism.
Class: Metabolism > Lipid metabolism

Reactions:
Phosphatidylcholine <=> Arachidonate. Phosphatidylcholine + H2O <=> 1-Acyl-sn-glycero-3-phosphocholine + Arachidonate (R01317, EC 3.1.1.4). Catalysed by phospholipase A1/A2: Sputcn32_3045.
Leukotriene A4 => Leukotriene B4. Leukotriene A4 + H2O <=> Leukotriene B4 (R03057, EC 3.3.2.6). Catalysed by leukotriene-A4 hydrolase: Sputcn32_1299, Sputcn32_2314.
